Organism: Desulfomicrobium orale DSM 12838. Proteins placed by automatic annotation (unreviewed entries).

Sub-pathway: 1-deoxy-D-xylulose 5-phosphate from D-glyceraldehyde 3-phosphate and pyruvate
Step 1 of 1: 1-deoxy-D-xylulose-5-phosphate synthase (EC 2.2.1.7). Genes: dxs (AXF15_10090, A0A120KN91)
  D-glyceraldehyde 3-phosphate + pyruvate + H(+) = 1-deoxy-D-xylulose 5-phosphate + CO2 [RHEA:12605]

Pathway: 1-deoxy-D-xylulose 5-phosphate biosynthesis (metabolic intermediate biosynthesis) in Desulfomicrobium orale DSM 12838.
